Organism: Methanopyrus kandleri AV19, genome GCF_000007185.1 (Euryarchaeota); 5 of 11 orthologous groups of one pathway present.

- MurD, UDP-N-acetylmuramoylalanine-D-glutamate ligase (COG0771; EC 6.3.2.9): MK_RS04015 (WP_011019124.1, 512 aa), MK_RS05265 (WP_158295948.1, 433 aa), MK_RS05545 (WP_011019415.1, 470 aa)
- MurE, UDP-N-acetylmuramyl tripeptide synthase (COG0769; EC 6.3.2.13): MK_RS04000 (WP_148679594.1, 476 aa), MK_RS04900 (WP_011019294.1, 476 aa)
- MurF, UDP-N-acetylmuramyl pentapeptide synthase (COG0770; EC 6.3.2.10): MK_RS09185 (WP_158296003.1, 368 aa)
- Rfe, UDP-N-acetylmuramyl pentapeptide phosphotransferase/UDP-N-acetylglucosamine-1-phosphate transferase (COG0472; EC 2.7.8.13): MK_RS04005 (WP_011019122.1, 356 aa)
- MurG, UDP-N-acetylglucosamine:LPS N-acetylglucosamine transferase (COG0707; EC 2.4.1.227): MK_RS02000 (WP_011018742.1, 356 aa)
Not found in this genome: MurA (COG0766), MurB (COG0812), MurC (COG0773), MurI (COG0796), DdlA (COG1181), Alr (COG0787)

Pathway or system: Mureine biosynthesis.
